Pentose and glucuronate interconversions in Lachnospiraceae nov ERR171274
Subsystem of AGORA2 Lachnospiraceae nov ERR171274, a genome-scale metabolic model of Lachnospiraceae nov ERR171274, version 2.01. It holds 4 reactions and 6 genes.
Reactions are grouped by the subsystem they have in other AGORA2 strains.

1. L-arabinitol:NADP oxidoreductase, EC 1.1.1.21
   L-arabinitol + NADP+ <-> L-arabinose + H+ + NADPH  (cytoplasm)
   Genes: ERR171274.contigs.RAST.CDS.1872
   MetaNetX MNXR757

2. L-arabinose isomerase, EC 5.3.1.4
   L-arabinose <-> L-Ribulose  (cytoplasm)
   Genes: ERR171274.contigs.RAST.CDS.3038
   MetaNetX MNXR5440

3. Mannonate oxidoreductase, EC 1.1.1.57
   D-Mannonate + NAD+ <-> D-Fructuronate + H+ + NADH  (cytoplasm)
   Genes: ERR171274.contigs.RAST.CDS.106
   MetaNetX MNXR3421

4. L-ribulose-phosphate 4-epimerase, EC 5.1.3.4
   L-Ribulose 5-phosphate <-> D-xylulose 5-phosphate(2-)  (cytoplasm)
   Genes: ERR171274.contigs.RAST.CDS.393 or ERR171274.contigs.RAST.CDS.1987 or ERR171274.contigs.RAST.CDS.3040
   MetaNetX MNXR4588